# Nitrogen metabolism - Clostridium scatologenes
KEGG pathway csq00910
Organism: Clostridium scatologenes (Prokaryotes > Bacteria > Clostridia > Clostridium)
Derived from the reference map by orthology, which does not show that the pathway is active here.
Class: Metabolism > Energy metabolism

The biological process of the nitrogen cycle is a complex interplay among different microorganisms catalyzing different reactions, where nitrogen is found in various oxidation states ranging from +5 in nitrate to -3 in ammonia. The core nitrogen cycle involves four reduction pathways and two oxidation pathways. Nitrogen fixation is the process of reducing atmospheric molecular nitrogen to ammonia, a biologically useful reduced form incorporated into amino acids and other vital compounds. The ability of fixing atmospheric nitrogen by the nitrogenase enzyme complex is present in restricted prokaryotes (diazotrophs). The other reduction pathways are assimilatory nitrate reduction and dissimilatory nitrate reduction both for conversion to ammonia, and denitrification. Denitrification is a respiration in which nitrate or nitrite is reduced as a terminal electron acceptor under low oxygen or anoxic conditions, producing gaseous nitrogen compounds (N2, NO and N2O) to the atmosphere. The two oxidation pathways are nitrification and anaerobic ammonium oxidation (anammox). Nitrification is the oxidation of ammonia (NH3) with oxygen into nitrite followed by the oxidation of nitrite into nitrate. The first step is performed by ammonia-oxidizing microorganisms (e.g., Nitrosomonas and Nitrosococcus) and the second step by nitrite-oxidizing microorganisms (e.g., Nitrobacter). Anammox is a biochemical process of oxidizing ammonium (NH4+) into dinitrogen gas (N2) using nitrite as an electron acceptor. It occurs in the anammoxosome, a membrane bound compartment inside the cytoplasm, of anammox bacteria (e.g., Planctomycetes).

## Reactions
* Nitrogen => Ammonia. 16 ATP + Nitrogen + 8 Reduced ferredoxin + 8 H+ + 16 H2O <=> 16 Orthophosphate + 16 ADP + 8 Oxidized ferredoxin + 2 Ammonia + Hydrogen (R05185, EC 1.18.6.1). Catalysed by nitrogenase molybdenum-iron protein alpha chain: CSCA_0244, CSCA_0254; nitrogenase iron protein NifH: CSCA_0243, CSCA_0915, CSCA_0922; nitrogenase molybdenum-iron protein beta chain: CSCA_0245, CSCA_0255.
* Carbamoyl phosphate => Carbamate. ATP + Carbamate <=> ADP + Carbamoyl phosphate (R01395, EC 2.7.2.2). Catalysed by carbamate kinase: CSCA_0237, CSCA_2985, CSCA_5017.
* Ammonia => L-Glutamine. ATP + L-Glutamate + Ammonia <=> ADP + Orthophosphate + L-Glutamine (R00253, EC 6.3.1.2). Catalysed by glutamine synthetase: CSCA_0844, CSCA_1788, CSCA_4200.
* L-Glutamate <=> Ammonia. L-Glutamate + NADP+ + H2O <=> 2-Oxoglutarate + Ammonia + NADPH + H+ (R00248, EC 1.4.1.13, 1.4.1.4). Catalysed by glutamate dehydrogenase (NADP+): CSCA_1359; glutamate synthase (NADPH) large chain: CSCA_4803; glutamate synthase (NADPH) small chain: CSCA_2023, CSCA_2949, CSCA_4583, CSCA_5020.
* L-Glutamine => L-Glutamate. 2 L-Glutamate + NADP+ <=> L-Glutamine + 2-Oxoglutarate + NADPH + H+ (R00114, EC 1.4.1.13). Catalysed by glutamate synthase (NADPH) large chain: CSCA_4803; glutamate synthase (NADPH) small chain: CSCA_2023, CSCA_2949, CSCA_4583, CSCA_5020.
* CO2 => HCO3-. HCO3- + H+ <=> CO2 + H2O (R10092, EC 4.2.1.1). Catalysed by carbonic anhydrase: CSCA_1589.
* HCO3- + Cyanate => Carbamate. Cyanate + H+ + HCO3- <=> CO2 + Carbamate (R03546, EC 4.2.1.104). Catalysed by cyanate lyase: CSCA_2108.
* Hydroxylamine => Ammonia. Ammonia + NAD+ + H2O <=> Hydroxylamine + NADH + H+ (R00143, EC 1.7.99.1). Catalysed by hydroxylamine reductase: CSCA_1539, CSCA_3266.
* 2-Nitropropane => Nitrite. Ethylnitronate + Oxygen + Reduced FMN <=> Acetaldehyde + Nitrite + FMN + H2O (R00025, EC 1.13.12.16). Catalysed by nitronate monooxygenase: CSCA_4165.
* Nitrile => Ammonia. Nitrile + 2 H2O <=> Carboxylate + Ammonia (R00540, EC 3.5.5.1). Catalysed by nitrilase: CSCA_0761.

## Other genes on the map
* CSCA_2749: MFS transporter, NNP family, nitrate/nitrite transporter [K02575]

## Compounds on the reference map, across all species
Oxygen; CO2; Ammonia; L-Glutamate; Formate; L-Glutamine; Nitrite; Carbamoyl phosphate; Hydroxylamine; Nitrate; HCO3-; Formamide; Nitric oxide; Nitrogen; Nitrile; Nitrous oxide; Cyanate; Carbamate; Hydrazine; Nitroalkane

## Modules complete in this genome
* Nitrogen fixation, nitrogen => ammonia (M00175)

## Related pathways
* Arginine biosynthesis; Alanine, aspartate and glutamate metabolism; Cyanoamino acid metabolism; Glyoxylate and dicarboxylate metabolism; Methane metabolism; Other carbon fixation pathways
